EMBL GEMs Streptococcus entericus DSM 14446: Glycerophospholipid metabolism
Organism: Streptococcus entericus DSM 14446
80 reactions and 7 genes.
The model file names no subsystems; reactions are grouped by the subsystem or pathway that their identifiers have in BiGG, VMH, KEGG or MetaCyc, so a group may be only a fragment of its pathway.

1. 2-acyl-glycerophospho-ethanolamine acyltransferase (n-C16:0), EC 2.3.1.40
   2-Acyl-sn-glycero-3-phosphoethanolamine (n-C16:0) + ATP + Hexadecanoate (n-C16:0) -> AMP + Phosphatidylethanolamine (dihexadecanoyl, n-C16:0) + Diphosphate  (cytosol)

2. Acyl-(acyl carrier protein):phosphate acyltransferase (C12:0)
   Dodecanoyl-ACP (n-C12:0ACP) + H+ + Phosphate -> Acyl carrier protein + Dodecanoly-phosphate (n-C12:0)  (cytosol)
   Genes: WP_018368917.1

3. Acyl-phosphate:glycerol-3-phosphate acyltransferase (C12:0)
   Dodecanoly-phosphate (n-C12:0) + Glycerol 3-phosphate -> 1-dodecanoyl-sn-glycerol 3-phosphate + H+ + Phosphate  (cytosol)
   Genes: WP_018368227.1

4. 1-tetradecanoyl-sn-glycerol 3-phosphate O-acyltransferase (n-C12:0), EC 2.3.1.51
   1-dodecanoyl-sn-glycerol 3-phosphate + Dodecanoyl-ACP (n-C12:0ACP) -> Acyl carrier protein + 1,2-didodecanoyl-sn-glycerol 3-phosphate  (cytosol)

5. CDP-diacylglycerol synthetase (n-C12:0), EC 2.7.7.41
   CTP + H+ + 1,2-didodecanoyl-sn-glycerol 3-phosphate -> CDP-1,2-didodecanoylglycerol + Diphosphate  (cytosol)
   Genes: WP_018367401.1

6. Phosphatidylserine syntase (n-C12:0), EC 2.7.8.8
   CDP-1,2-didodecanoylglycerol + L-Serine -> CMP + H+ + Phosphatidylserine (didodecanoyl, n-C12:0)  (cytosol)

7. Phosphatidylserine decarboxylase (n-C12:0), EC 4.1.1.65
   H+ + Phosphatidylserine (didodecanoyl, n-C12:0) -> CO2 + Phosphatidylethanolamine (didodecanoyl, n-C12:0)  (cytosol)

8. Phosphatidate phosphatase (n-C12:0)
   H2O + 1,2-didodecanoyl-sn-glycerol 3-phosphate -> 1,2-Diacyl-sn-glycerol (didodecanoyl, n-C12:0) + Phosphate  (cytosol)

9. Diacylglycerol kinase (n-C12:0)
   1,2-Diacyl-sn-glycerol (didodecanoyl, n-C12:0) + ATP -> ADP + H+ + 1,2-didodecanoyl-sn-glycerol 3-phosphate  (cytosol)
   Genes: WP_018367366.1

10. Acyl-(acyl carrier protein):phosphate acyltransferase (C14:0)
   H+ + Myristoyl-ACP (n-C14:0ACP) + Phosphate -> Acyl carrier protein + Tetradecanoyl-phosphate (n-C14:0)  (cytosol)
   Genes: WP_018368917.1

11. Acyl-phosphate:glycerol-3-phosphate acyltransferase (C14:0)
   Glycerol 3-phosphate + Tetradecanoyl-phosphate (n-C14:0) -> 1-tetradecanoyl-sn-glycerol 3-phosphate + H+ + Phosphate  (cytosol)
   Genes: WP_018368227.1

12. 1-tetradecanoyl-sn-glycerol 3-phosphate O-acyltransferase (n-C14:0), EC 2.3.1.51
   1-tetradecanoyl-sn-glycerol 3-phosphate + Myristoyl-ACP (n-C14:0ACP) -> Acyl carrier protein + 1,2-ditetradecanoyl-sn-glycerol 3-phosphate  (cytosol)

13. CDP-diacylglycerol synthetase (n-C14:0), EC 2.7.7.41
   CTP + H+ + 1,2-ditetradecanoyl-sn-glycerol 3-phosphate -> CDP-1,2-ditetradecanoylglycerol + Diphosphate  (cytosol)
   Genes: WP_018367401.1

14. Phosphatidylserine syntase (n-C14:0)
   CDP-1,2-ditetradecanoylglycerol + L-Serine -> CMP + H+ + Phosphatidylserine (ditetradecanoyl, n-C14:0)  (cytosol)

15. Phosphatidylserine decarboxylase (n-C14:0)
   H+ + Phosphatidylserine (ditetradecanoyl, n-C14:0) -> CO2 + Phosphatidylethanolamine (ditetradecanoyl, n-C14:0)  (cytosol)

16. Phosphatidate phosphatase (n-C14:0)
   H2O + 1,2-ditetradecanoyl-sn-glycerol 3-phosphate -> 1,2-Diacyl-sn-glycerol (ditetradecanoyl, n-C14:0) + Phosphate  (cytosol)

17. Diacylglycerol kinase (n-C14:0)
   1,2-Diacyl-sn-glycerol (ditetradecanoyl, n-C14:0) + ATP -> ADP + H+ + 1,2-ditetradecanoyl-sn-glycerol 3-phosphate  (cytosol)
   Genes: WP_018367366.1

18. Acyl-(acyl carrier protein):phosphate acyltransferase (C14:1)
   H+ + Phosphate + Cis-tetradec-7-enoyl-[acyl-carrier protein] (n-C14:1) -> Acyl carrier protein + Tetradecanoyl-phosphate (n-C14:1)  (cytosol)
   Genes: WP_018368917.1

19. Acylphosphatase (C14:1)
   H2O + Tetradecanoyl-phosphate (n-C14:1) -> 2 H+ + Phosphate + Tetradecenoate (n-C14:1)  (cytosol)

20. Acyl-(acyl carrier protein):phosphate acyltransferase (C16:0)
   H+ + Palmitoyl-ACP (n-C16:0ACP) + Phosphate -> Acyl carrier protein + Hexadecanoyl-phosphate (n-C16:0)  (cytosol)
   Genes: WP_018368917.1

21. Acyl-phosphate:glycerol-3-phosphate acyltransferase (C16:0)
   Glycerol 3-phosphate + Hexadecanoyl-phosphate (n-C16:0) -> 1-hexadecanoyl-sn-glycerol 3-phosphate + H+ + Phosphate  (cytosol)
   Genes: WP_018368227.1

22. 1-hexadecanoyl-sn-glycerol 3-phosphate O-acyltransferase (n-C16:0), EC 2.3.1.51
   1-hexadecanoyl-sn-glycerol 3-phosphate + Palmitoyl-ACP (n-C16:0ACP) -> Acyl carrier protein + 1,2-dihexadecanoyl-sn-glycerol 3-phosphate  (cytosol)

23. CDP-diacylglycerol synthetase (n-C16:0), EC 2.7.7.41
   CTP + H+ + 1,2-dihexadecanoyl-sn-glycerol 3-phosphate -> CDP-1,2-dihexadecanoylglycerol + Diphosphate  (cytosol)
   Genes: WP_018367401.1

24. CDPPT160
   CDP-1,2-dihexadecanoylglycerol + Myo-Inositol -> CMP + H+ + Phosphatidyl 1D myo inositol  (cytosol)

25. Phosphatidylglycerol synthase (n-C16:0), EC 2.7.8.5
   CDP-1,2-dihexadecanoylglycerol + Glycerol 3-phosphate -> CMP + H+ + Phosphatidylglycerophosphate (dihexadecanoyl, n-C16:0)  (cytosol)
   Genes: WP_026216572.1

26. Phosphatidylglycerol phosphate phosphatase (n-C16:0), EC 3.1.3.27
   H2O + Phosphatidylglycerophosphate (dihexadecanoyl, n-C16:0) -> Phosphatidylglycerol (dihexadecanoyl, n-C16:0) + Phosphate  (cytosol)

27. Acyl-(acyl carrier protein):phosphate acyltransferase (C16:1)
   H+ + Cis-hexadec-9-enoyl-[acyl-carrier protein] (n-C16:1) + Phosphate -> Acyl carrier protein + Hexadecanoyl-phosphate (n-C16:1)  (cytosol)
   Genes: WP_018368917.1

28. Acylphosphatase (C16:1)
   H2O + Hexadecanoyl-phosphate (n-C16:1) -> 2 H+ + Hexadecenoate (n-C16:1) + Phosphate  (cytosol)

29. 2-acyl-glycerophospho-ethanolamine acyltransferase (n-C16:1)
   2-Acyl-sn-glycero-3-phosphoethanolamine (n-C16:1) + ATP + Hexadecenoate (n-C16:1) -> AMP + Phosphatidylethanolamine (dihexadec-9enoyl, n-C16:1) + Diphosphate  (cytosol)

30. Acyl-(acyl carrier protein):phosphate acyltransferase (C18:0)
   H+ + Octadecanoyl-ACP (n-C18:0ACP) + Phosphate -> Acyl carrier protein + Octadecanoyl-phosphate (n-C18:0)  (cytosol)
   Genes: WP_018368917.1

31. Acyl-phosphate:glycerol-3-phosphate acyltransferase (C18:0)
   Glycerol 3-phosphate + Octadecanoyl-phosphate (n-C18:0) -> 1-octadecanoyl-sn-glycerol 3-phosphate + H+ + Phosphate  (cytosol)
   Genes: WP_018368227.1

32. 1-octadecanoyl-sn-glycerol 3-phosphate O-acyltransferase (n-C18:0), EC 2.3.1.51
   1-octadecanoyl-sn-glycerol 3-phosphate + Octadecanoyl-ACP (n-C18:0ACP) -> Acyl carrier protein + 1,2-dioctadecanoyl-sn-glycerol 3-phosphate  (cytosol)

33. CDP-diacylglycerol synthetase (n-C18:0), EC 2.7.7.41
   CTP + H+ + 1,2-dioctadecanoyl-sn-glycerol 3-phosphate -> CDP-1,2-dioctadecanoylglycerol + Diphosphate  (cytosol)
   Genes: WP_018367401.1

34. Phosphatidylserine syntase (n-C18:0), EC 2.7.8.8
   CDP-1,2-dioctadecanoylglycerol + L-Serine -> CMP + H+ + Phosphatidylserine (dioctadecanoyl, n-C18:0)  (cytosol)

35. Phosphatidylserine decarboxylase (n-C18:0), EC 4.1.1.65
   H+ + Phosphatidylserine (dioctadecanoyl, n-C18:0) -> CO2 + Phosphatidylethanolamine (dioctadecanoyl, n-C18:0)  (cytosol)

36. Phosphatidate phosphatase (n-C18:0)
   H2O + 1,2-dioctadecanoyl-sn-glycerol 3-phosphate -> 1,2-Diacyl-sn-glycerol (dioctadecanoyl, n-C18:0) + Phosphate  (cytosol)

37. Diacylglycerol kinase (n-C18:0)
   1,2-Diacyl-sn-glycerol (dioctadecanoyl, n-C18:0) + ATP -> ADP + H+ + 1,2-dioctadecanoyl-sn-glycerol 3-phosphate  (cytosol)
   Genes: WP_018367366.1

38. Acyl-(acyl carrier protein):phosphate acyltransferase (C18:1)
   H+ + Cis-octadec-11-enoyl-[acyl-carrier protein] (n-C18:1) + Phosphate -> Acyl carrier protein + Octadecanoyl-phosphate (n-C18:1)  (cytosol)
   Genes: WP_018368917.1

39. Acyl-phosphate:glycerol-3-phosphate acyltransferase (C18:1)
   Glycerol 3-phosphate + Octadecanoyl-phosphate (n-C18:1) -> 1-octadec-11-enoyl-sn-glycerol 3-phosphate + H+ + Phosphate  (cytosol)
   Genes: WP_018368227.1

40. 1-octadec-7-enoyl-sn-glycerol 3-phosphate O-acyltransferase (n-C18:1), EC 2.3.1.51
   1-octadec-11-enoyl-sn-glycerol 3-phosphate + Cis-octadec-11-enoyl-[acyl-carrier protein] (n-C18:1) -> Acyl carrier protein + 1,2-dioctadec-11-enoyl-sn-glycerol 3-phosphate  (cytosol)

41. CDP-diacylglycerol synthetase (n-C18:1), EC 2.7.7.41
   CTP + H+ + 1,2-dioctadec-11-enoyl-sn-glycerol 3-phosphate -> CDP-1,2-dioctadec-11-enoylglycerol + Diphosphate  (cytosol)
   Genes: WP_018367401.1

42. Phosphatidylserine syntase (n-C18:1), EC 2.7.8.8
   CDP-1,2-dioctadec-11-enoylglycerol + L-Serine -> CMP + H+ + Phosphatidylserine (dioctadec-11-enoyl, n-C18:1)  (cytosol)

43. Phosphatidylserine decarboxylase (n-C18:1), EC 4.1.1.65
   H+ + Phosphatidylserine (dioctadec-11-enoyl, n-C18:1) -> CO2 + Phosphatidylethanolamine (dioctadec-11-enoyl, n-C18:1)  (cytosol)

44. Phosphatidate phosphatase (n-C18:1)
   H2O + 1,2-dioctadec-11-enoyl-sn-glycerol 3-phosphate -> 1,2-Diacyl-sn-glycerol (dioctadec-11-enoyl, n-C18:1) + Phosphate  (cytosol)

45. Diacylglycerol kinase (n-C18:1)
   1,2-Diacyl-sn-glycerol (dioctadec-11-enoyl, n-C18:1) + ATP -> ADP + H+ + 1,2-dioctadec-11-enoyl-sn-glycerol 3-phosphate  (cytosol)
   Genes: WP_018367366.1

46. Diacylglycerol kinase (n-C16:0), EC 2.7.1.107
   1,2-Diacyl-sn-glycerol (dihexadecanoyl, n-C16:0) + ATP -> ADP + H+ + 1,2-dihexadecanoyl-sn-glycerol 3-phosphate  (cytosol)
   Genes: WP_018367366.1

47. Diacylglycerol kinase (n-C16:1)
   1,2-Diacyl-sn-glycerol (dihexadec-9-enoyl, n-C16:1) + ATP -> ADP + H+ + 1,2-dihexadec-9-enoyl-sn-glycerol 3-phosphate  (cytosol)
   Genes: WP_018367366.1

48. CDP-diacylglycerol synthetase (n-C16:1), EC 2.7.7.41
   CTP + H+ + 1,2-dihexadec-9-enoyl-sn-glycerol 3-phosphate -> CDP-1,2-dihexadec-9-enoylglycerol + Diphosphate  (cytosol)
   Genes: WP_018367401.1

49. CDP-Diacylglycerol pyrophostatase (n-C16:1), EC 3.6.1.26
   CDP-1,2-dihexadec-9-enoylglycerol + H2O -> CMP + 2 H+ + 1,2-dihexadec-9-enoyl-sn-glycerol 3-phosphate  (cytosol)

50. Phosphatidylserine syntase (n-C16:1), EC 2.7.8.8
   CDP-1,2-dihexadec-9-enoylglycerol + L-Serine -> CMP + H+ + Phosphatidylserine (dihexadec-9-enoyl, n-C16:1)  (cytosol)

51. Phosphatidylserine decarboxylase (n-C16:1), EC 4.1.1.65
   H+ + Phosphatidylserine (dihexadec-9-enoyl, n-C16:1) -> CO2 + Phosphatidylethanolamine (dihexadec-9enoyl, n-C16:1)  (cytosol)

52. Lysophospholipase L2 (2-acylglycerophosphotidate, n-C12:0), EC 3.1.1.5
   2-dodecanoyl-sn-glycerol 3-phosphate + H2O -> Dodecanoate (n-C12:0) + Glycerol 3-phosphate + 2 H+  (cytosol)

53. Glycerol-3-phosphate acyltransferase (C12:0), EC 2.3.1.15
   Dodecanoyl-ACP (n-C12:0ACP) + Glycerol 3-phosphate -> 1-dodecanoyl-sn-glycerol 3-phosphate + Acyl carrier protein  (cytosol)
   Genes: WP_018368917.1

54. Glycerol-3-phosphate acyltransferase (C14:0), EC 2.3.1.15
   Glycerol 3-phosphate + Myristoyl-ACP (n-C14:0ACP) -> 1-tetradecanoyl-sn-glycerol 3-phosphate + Acyl carrier protein  (cytosol)
   Genes: WP_018368917.1

55. Glycerol-3-phosphate acyltransferase (C16:0), EC 2.3.1.15
   Glycerol 3-phosphate + Palmitoyl-ACP (n-C16:0ACP) -> 1-hexadecanoyl-sn-glycerol 3-phosphate + Acyl carrier protein  (cytosol)
   Genes: WP_018368917.1

56. Glycerol-3-phosphate acyltransferase (C18:0), EC 2.3.1.15
   Glycerol 3-phosphate + Octadecanoyl-ACP (n-C18:0ACP) -> 1-octadecanoyl-sn-glycerol 3-phosphate + Acyl carrier protein  (cytosol)
   Genes: WP_018368917.1

57. Glycerol-3-phosphate acyltransferase (C18:1), EC 2.3.1.15
   Glycerol 3-phosphate + Cis-octadec-11-enoyl-[acyl-carrier protein] (n-C18:1) -> 1-octadec-11-enoyl-sn-glycerol 3-phosphate + Acyl carrier protein  (cytosol)
   Genes: WP_018368917.1

58. Glycerol-3-phosphate dehydrogenase (NAD), EC 1.1.1.94
   Glycerol 3-phosphate + NAD+ <-> Dihydroxyacetone phosphate + H+ + NADH  (cytosol)
   Genes: WP_018368446.1

59. Lysophospholipase L2 (2-acylglycerophosphotidate, n-C14:0), EC 3.1.1.5
   2-tetradecanoyl-sn-glycerol 3-phosphate + H2O -> Glycerol 3-phosphate + 2 H+ + Tetradecanoate (n-C14:0)  (cytosol)

60. Lysophospholipase L2 (2-acylglycerophosphotidate, n-C18:0), EC 3.1.1.5
   2-octadecanoyl-sn-glycerol 3-phosphate + H2O -> Glycerol 3-phosphate + 2 H+ + Octadecanoate (n-C18:0)  (cytosol)

61. Lysophospholipase L2 (2-acylglycerophosphotidate, n-C18:1)
   2-octadec-11-enoyl-sn-glycerol 3-phosphate + H2O -> Glycerol 3-phosphate + 2 H+ + Octadecenoate (n-C18:1)  (cytosol)

62. Lysophospholipase L2 (2-acylglycerophosphoethanolamine, n-C12:0)
   2-Acyl-sn-glycero-3-phosphoethanolamine (n-C12:0) + H2O -> Dodecanoate (n-C12:0) + Sn-Glycero-3-phosphoethanolamine + H+  (cytosol)

63. Glycerophosphodiester phosphodiesterase (Glycerophosphoethanolamine), EC 3.1.4.46
   Sn-Glycero-3-phosphoethanolamine + H2O -> Ethanolamine + Glycerol 3-phosphate + H+  (cytosol)
   Genes: WP_018367980.1

64. Lysophospholipase L2 (2-acylglycerophosphoethanolamine, n-C14:0)
   2-Acyl-sn-glycero-3-phosphoethanolamine (n-C14:0) + H2O -> Sn-Glycero-3-phosphoethanolamine + H+ + Tetradecanoate (n-C14:0)  (cytosol)

65. Lysophospholipase L2 (2-acylglycerophosphoethanolamine, n-C18:0), EC 3.1.1.5
   2-Acyl-sn-glycero-3-phosphoethanolamine (n-C18:0) + H2O -> Sn-Glycero-3-phosphoethanolamine + H+ + Octadecanoate (n-C18:0)  (cytosol)

66. Lysophospholipase L2 (2-acylglycerophosphoethanolamine, n-C18:1)
   2-Acyl-sn-glycero-3-phosphoethanolamine (n-C18:1) + H2O -> Sn-Glycero-3-phosphoethanolamine + H+ + Octadecenoate (n-C18:1)  (cytosol)

67. Phospholipase A1 (phosphatidate, n-C12:0) (periplasm), EC 3.1.1.32
   H2O + 1,2-didodecanoyl-sn-glycerol 3-phosphate -> 2-dodecanoyl-sn-glycerol 3-phosphate + Dodecanoate (n-C12:0)  (periplasm)

68. Phospholipase A1 (phosphatidate, n-C14:0) (periplasm), EC 3.1.1.32
   H2O + 1,2-ditetradecanoyl-sn-glycerol 3-phosphate -> 2-tetradecanoyl-sn-glycerol 3-phosphate + Tetradecanoate (n-C14:0)  (periplasm)

69. Phospholipase A1 (phosphatidate, n-C18:0) (periplasm), EC 3.1.1.32
   H2O + 1,2-dioctadecanoyl-sn-glycerol 3-phosphate -> 2-octadecanoyl-sn-glycerol 3-phosphate + Octadecanoate (n-C18:0)  (periplasm)

70. Phospholipase A1 (phosphatidate, n-C18:1) (periplasm)
   H2O + 1,2-dioctadec-11-enoyl-sn-glycerol 3-phosphate -> 2-octadec-11-enoyl-sn-glycerol 3-phosphate + Octadecenoate (n-C18:1)  (periplasm)

71. Phospholipase A1 (phosphatidylethanolamine, n-C12:0) (periplasm)
   H2O + Phosphatidylethanolamine (didodecanoyl, n-C12:0) -> 2-Acyl-sn-glycero-3-phosphoethanolamine (n-C12:0) + Dodecanoate (n-C12:0) + H+  (periplasm)

72. Phospholipase A1 (phosphatidylethanolamine, n-C14:0) (periplasm)
   H2O + Phosphatidylethanolamine (ditetradecanoyl, n-C14:0) -> 2-Acyl-sn-glycero-3-phosphoethanolamine (n-C14:0) + H+ + Tetradecanoate (n-C14:0)  (periplasm)

73. Phospholipase A1 (phosphatidylethanolamine, n-C16:0) (periplasm), EC 3.1.1.32
   H2O + Phosphatidylethanolamine (dihexadecanoyl, n-C16:0) -> 2-Acyl-sn-glycero-3-phosphoethanolamine (n-C16:0) + H+ + Hexadecanoate (n-C16:0)  (periplasm)

74. Phospholipase A1 (phosphatidylethanolamine, n-C16:1) (periplasm)
   H2O + Phosphatidylethanolamine (dihexadec-9enoyl, n-C16:1) -> 2-Acyl-sn-glycero-3-phosphoethanolamine (n-C16:1) + H+ + Hexadecenoate (n-C16:1)  (periplasm)

75. Phospholipase A1 (phosphatidylethanolamine, n-C18:0) (periplasm), EC 3.1.1.32
   H2O + Phosphatidylethanolamine (dioctadecanoyl, n-C18:0) -> 2-Acyl-sn-glycero-3-phosphoethanolamine (n-C18:0) + H+ + Octadecanoate (n-C18:0)  (periplasm)

76. Phospholipase A1 (phosphatidylethanolamine, n-C18:1) (periplasm)
   H2O + Phosphatidylethanolamine (dioctadec-11-enoyl, n-C18:1) -> 2-Acyl-sn-glycero-3-phosphoethanolamine (n-C18:1) + H+ + Octadecenoate (n-C18:1)  (periplasm)

77. Phospholipase A2 (phosphatidylglycerol, n-C16:0) (periplasm)
   H2O + Phosphatidylglycerol (dihexadecanoyl, n-C16:0) -> 1-Acyl-sn-glycero-3-phosphoglycerol (n-C16:0) + H+ + Hexadecanoate (n-C16:0)  (periplasm)

78. Lysophospholipase L1 (2-acylglycerophosphoglycerol, n-C16:0) (periplasm)
   1-Acyl-sn-glycero-3-phosphoglycerol (n-C16:0) + H2O -> Glycerophosphoglycerol + H+ + Hexadecanoate (n-C16:0)  (periplasm)

79. Diacylglycerol kinase (n-C14:1)
   1,2-Diacyl-sn-glycerol (ditetradec-7-enoyl, n-C14:1) + ATP -> ADP + H+ + 1,2-ditetradec-7-enoyl-sn-glycerol 3-phosphate  (cytosol)
   Genes: WP_018367366.1

80. Phosphatidate phosphatase (n-C14:1)
   H2O + 1,2-ditetradec-7-enoyl-sn-glycerol 3-phosphate -> 1,2-Diacyl-sn-glycerol (ditetradec-7-enoyl, n-C14:1) + Phosphate  (cytosol)

Genes: WP_018368917.1, WP_018368227.1, WP_018367366.1, WP_018367401.1, WP_018368446.1, WP_018367980.1, WP_026216572.1